Pyruvate metabolism in Thiohalorhabdus denitrificans HL 19
Subsystem of EMBL GEMs Thiohalorhabdus denitrificans HL 19, a genome-scale metabolic model of Thiohalorhabdus denitrificans HL 19. It holds 5 reactions and 3 genes.
The model file names no subsystems; reactions are grouped by the subsystem or pathway that their identifiers have in BiGG, VMH, KEGG or MetaCyc, so a group may be only a fragment of its pathway.

- Acetate + ATP ⇌ Acetyl phosphate + ADP in the cytosol. Acetate kinase (EC 2.7.2.15), encoded by WP_054965788.1.
- Acetyl-CoA + Phosphate ⇌ Acetyl phosphate + CoA in the cytosol. Phosphotransacetylase (EC 2.3.1.8), no gene assigned.
- Acetate + ATP + CoA → Acetyl-CoA + AMP + Diphosphate in the cytosol. Acetyl-CoA synthetase (EC 6.2.1.1), encoded by WP_054965548.1.
- Acetol + H+ + NADPH → (S)-Propane-1,2-diol + NADP+ in the cytosol. Aldose reductase (acetol), no gene assigned.
- D-Lactate + NAD+ ⇌ H+ + NADH + Pyruvate in the cytosol. D-lactate dehydrogenase (EC 1.1.1.28), encoded by WP_054965575.1.